Pathway: Toluene degradation - Microcystis viridis
KEGG pathway mvz00623
Organism: Microcystis viridis (Prokaryotes > Bacteria > Cyanobacteriota > Microcystis)
Projected from a reference pathway through KEGG orthologs, so not all of it need apply to this organism.
Class: Metabolism > Xenobiotics biodegradation and metabolism

Reactions
- 3-Chloro-2-methyldienelactone => 3-Chloro-2-methylmaleylacetate. 3-Chloro-2-methyldienelactone + H2O <=> 3-Chloro-2-methylmaleylacetate (R09220, EC 3.1.1.45). Catalysed by carboxymethylenebutenolidase: myaer102_41050.
- 2-Chloro-5-methyl-cis-dienelactone => 2-Chloro-5-methylmaleylacetate. 2-Chloro-5-methyl-cis-dienelactone + H2O <=> 2-Chloro-5-methylmaleylacetate (R09222, EC 3.1.1.45). Catalysed by carboxymethylenebutenolidase: myaer102_41050.
